One subsystem of EMBL GEMs Brachybacterium faecium DSM 4810, a genome-scale metabolic model of Brachybacterium faecium DSM 4810: 82 reactions and 47 genes.
The model file names no subsystems; reactions are grouped by the subsystem or pathway that their identifiers have in BiGG, VMH, KEGG or MetaCyc, so a group may be only a fragment of its pathway.

reaction | equation | compartment | EC | gene rule | PMID
Adenosine deaminase | Adenosine + H+ + H2O -> Inosine + Ammonium | cytosol | 3.5.4.4 | YP_003155784.1 or YP_003156178.1 | -
Inosine hydrolase | H2O + Inosine -> Hypoxanthine + D-Ribose | cytosol | 3.2.2.8 | YP_003155726.1 | -
Hypoxanthine phosphoribosyltransferase (Hypoxanthine) | Hypoxanthine + 5-Phospho-alpha-D-ribose 1-diphosphate -> IMP + Diphosphate | cytosol | 2.4.2.8 | YP_003154712.1 or YP_003155617.1 | -
Purine-nucleoside phosphorylase (Inosine) | Inosine + Phosphate <-> Hypoxanthine + Alpha-D-Ribose 1-phosphate | cytosol | 2.4.2.15 | YP_003155515.1 | -
Purine-nucleoside phosphorylase (Deoxyinosine) | Deoxyinosine + Phosphate <-> 2-Deoxy-D-ribose 1-phosphate + Hypoxanthine | cytosol | 2.4.2.4 | YP_003155515.1 | -
Purine-nucleoside phosphorylase (Deoxyadenosine) | Deoxyadenosine + Phosphate <-> 2-Deoxy-D-ribose 1-phosphate + Adenine | cytosol | 2.4.2.1 | YP_003155515.1 | -
Purine-nucleoside phosphorylase (Deoxyguanosine) | Deoxyguanosine + Phosphate <-> 2-Deoxy-D-ribose 1-phosphate + Guanine | cytosol | 2.4.2.4 | YP_003155515.1 | -
Thymidine phosphorylase | Phosphate + Thymidine <-> 2-Deoxy-D-ribose 1-phosphate + Thymine | cytosol | 2.4.2.4 | YP_003155520.1 | -
Guanine deaminase | Guanine + H+ + H2O -> Ammonium + Xanthine | cytosol | 3.5.4.3 | YP_003154065.1 | -
Purine-nucleoside phosphorylase (Xanthosine) | Phosphate + Xanthosine <-> Alpha-D-Ribose 1-phosphate + Xanthine | cytosol | 2.4.2.1 | YP_003155515.1 | -
Purine-nucleoside phosphorylase (Adenosine) | Adenosine + Phosphate <-> Adenine + Alpha-D-Ribose 1-phosphate | cytosol | 2.4.2.1 | YP_003155515.1 | -
Adenine deaminase | Adenine + H+ + H2O -> Hypoxanthine + Ammonium | cytosol | 3.5.4.2 | YP_003153920.1 | -
Adenine phosphoribosyltransferase | Adenine + 5-Phospho-alpha-D-ribose 1-diphosphate -> AMP + Diphosphate | cytosol | 2.4.2.8 | YP_003154821.1 | -
Purine-nucleoside phosphorylase (Guanosine) | Guanosine + Phosphate <-> Guanine + Alpha-D-Ribose 1-phosphate | cytosol | 2.4.2.15 | YP_003155515.1 | -
Guanine phosphoribosyltransferase | Guanine + 5-Phospho-alpha-D-ribose 1-diphosphate -> GMP + Diphosphate | cytosol | 2.4.2.8 | YP_003154712.1 or YP_003154821.1 or YP_003155617.1 | -
Guanylate kinase (GMP:ATP) | ATP + GMP <-> ADP + GDP | cytosol | 2.7.4.8 | YP_003154901.1 | -
Xanthine phosphoribosyltransferase | 5-Phospho-alpha-D-ribose 1-diphosphate + Xanthine -> Diphosphate + Xanthosine 5'-phosphate | cytosol | 2.4.2.8 | YP_003155617.1 | -
Adenylate kinase | AMP + ATP <-> 2 ADP | cytosol | 2.7.4.3 | YP_003155741.1 | -
Adentylate kinase (GTP) | AMP + GTP <-> ADP + GDP | cytosol | 2.7.4.4 | YP_003155741.1 | -
Adenylate cyclase | ATP -> CAMP + Diphosphate | cytosol | 4.6.1.1 | YP_003155507.1 or YP_003156055.1 | -
3',5'-cyclic-nucleotide phosphodiesterase | CAMP + H2O -> AMP + H+ | cytosol | 3.1.4.53 | YP_003154305.1 | -
Adenosine kinase | Adenosine + ATP -> ADP + AMP + H+ | cytosol | 2.7.1.74 | YP_003155741.1 | -
Ap4A synthetase | 2 ATP + H+ -> P1,P4-Bis(5'-adenosyl) tetraphosphate + Diphosphate | cytosol | 2.7.7 | YP_003154722.1 | -
Ap4A hydrolase | P1,P4-Bis(5'-adenosyl) tetraphosphate + H2O -> 2 ADP + 2 H+ | cytosol | 3.6.1.41 | YP_003154217.1 | -
ATP amine hydrolysis (spontaneous) | ATP + H+ + H2O -> ITP + Ammonium | cytosol | 3.5.4.18 | none (spontaneous) | -
Adentylate kinase (ITP) | AMP + ITP <-> ADP + IDP | cytosol | - | YP_003155741.1 | -
Nucleoside-triphosphatase (ITP) | H2O + ITP -> H+ + IDP + Phosphate | cytosol | 3.6.1.5 | YP_003155353.1 | -
Nucleoside triphosphate pyrophosphorylase (itp) | H2O + ITP -> H+ + IMP + Diphosphate | cytosol | 3.6.1.8 | YP_003154774.1 or YP_003155402.1 | -
Cytosine deaminase | Cytosine + H+ + H2O -> Ammonium + Uracil | cytosol | 3.5.4.1 | YP_003153571.1 or YP_003153800.1 | -
Uracil phosphoribosyltransferase | 5-Phospho-alpha-D-ribose 1-diphosphate + Uracil -> Diphosphate + UMP | cytosol | 2.4.2.9 | YP_003153799.1 or YP_003154893.1 | -
5'-nucleotidase (UMP) | H2O + UMP -> Phosphate + Uridine | cytosol | 3.1.3.5 | YP_003156236.1 | -
Uridine kinase  ATPUridine | ATP + Uridine -> ADP + H+ + UMP | cytosol | 2.7.1.48 | YP_003154053.1 | -
UMP kinase | ATP + UMP <-> ADP + UDP | cytosol | 2.7.4.4 | YP_003154452.1 or YP_003154721.1 or YP_003154952.1 | -
Uridine kinase (GTP:Uridine) | GTP + Uridine -> GDP + H+ + UMP | cytosol | 2.7.1.48 | YP_003154053.1 | -
Cytidine deaminase | Cytidine + H+ + H2O -> Ammonium + Uridine | cytosol | 3.5.4.5 | YP_003155521.1 | -
ATP:cytidine 5'-phosphotransferase | ATP + Cytidine -> ADP + CMP + H+ | cytosol | 2.7.1.48 | YP_003154053.1 | -
Cytidine kinase (GTP) | Cytidine + GTP -> CMP + GDP + H+ | cytosol | 2.7.1.48 | YP_003154053.1 | -
Cytidylate kinase (CMP) | ATP + CMP <-> ADP + CDP | cytosol | 2.7.4.25 | YP_003154721.1 or YP_003154952.1 | -
Nucleoside-diphosphate kinase (ATP:CDP) | ATP + CDP <-> ADP + CTP | cytosol | 2.7.4.6 | YP_003154431.1 | -
Nucleoside-triphosphatase (CTP) | CTP + H2O -> CDP + H+ + Phosphate | cytosol | 3.6.1.5 | YP_003155353.1 | -
Ribonucleoside-diphosphate reductase (CDP) | CDP + Reduced thioredoxin -> DCDP + H2O + Oxidized thioredoxin | cytosol | 1.17.4.1 | YP_003154826.1 or (YP_003155863.1 and YP_003155867.1) | -
Cytidylate kinase (dCMP) | ATP + DCMP <-> ADP + DCDP | cytosol | 2.7.4.25 | YP_003154952.1 | -
Nucleoside-diphosphate kinase (ATP:dCDP) | ATP + DCDP <-> ADP + DCTP | cytosol | 2.7.4.6 | YP_003154431.1 | -
DCTP deaminase | DCTP + H+ + H2O -> DUTP + Ammonium | cytosol | 3.5.4.13 | YP_003155895.1 | -
DUTP diphosphatase | DUTP + H2O -> DUMP + H+ + Diphosphate | cytosol | 3.6.1.23 | YP_003154774.1 or YP_003154871.1 | -
5'-nucleotidase (dUMP) | DUMP + H2O -> Deoxyuridine + Phosphate | cytosol | 3.1.3.89 | YP_003156236.1 | -
Deoxyuridine kinase (ATP:Deoxyuridine) | ATP + Deoxyuridine -> ADP + DUMP + H+ | cytosol | 2.7.1.21 | YP_003155160.1 or YP_003155625.1 | -
Thymidylate synthase | DUMP + 5,10-Methylenetetrahydrofolate -> 7,8-Dihydrofolate + DTMP | cytosol | 2.1.1.45 | YP_003155669.1 or YP_003156288.1 | -
DTMP kinase | ATP + DTMP <-> ADP + DTDP | cytosol | 2.7.4.9 | YP_003155982.1 | -
Nucleoside-diphosphate kinase (ATP:dTDP) | ATP + DTDP <-> ADP + DTTP | cytosol | 2.7.4.6 | YP_003154431.1 | -
Nucleoside triphosphate pyrophosphorylase (dttp) | DTTP + H2O -> DTMP + H+ + Diphosphate | cytosol | 3.6.1.19 | YP_003154774.1 | -
5'-nucleotidase (dTMP) | DTMP + H2O -> Phosphate + Thymidine | cytosol | 3.1.3.89 | YP_003156236.1 | -
Thymidine kinase (ATP:thymidine) | ATP + Thymidine -> ADP + DTMP + H+ | cytosol | 2.7.1.21 | YP_003155160.1 or YP_003155625.1 | -
Uridylate kinase (dUMP) | ATP + DUMP <-> ADP + DUDP | cytosol | 2.7.4.9 | YP_003154952.1 or YP_003155982.1 | -
Nucleoside-diphosphate kinase (ATP:dUDP) | ATP + DUDP <-> ADP + DUTP | cytosol | 2.7.4.6 | YP_003154431.1 | -
Nucleoside triphosphate pyrophosphorylase (dctp) | DCTP + H2O -> DCMP + H+ + Diphosphate | cytosol | 3.6.1.65 | YP_003154774.1 or YP_003155519.1 or YP_003156329.1 | -
Nucleoside triphosphate pyrophosphorylase (ctp) | CTP + H2O -> CMP + H+ + Diphosphate | cytosol | 3.6.1.8 | YP_003154774.1 or YP_003155519.1 or YP_003156329.1 | -
Deoxyadenosine deaminase | Deoxyadenosine + H+ + H2O -> Deoxyinosine + Ammonium | cytosol | 3.5.4.4 | YP_003155784.1 | -
GTP diphosphohydrolase | GTP + 2 H2O -> GMP + 2 H+ + 2 Phosphate | cytosol | 3.6.1.5 | YP_003154822.1 | -
GTP amine hydrolysis (spontaneous) | GTP + H+ + H2O -> Ammonium + XTP | cytosol | - | none (spontaneous) | -
Nucleoside triphosphate pyrophosphorylase (xtp) | H2O + XTP -> H+ + Diphosphate + Xanthosine 5'-phosphate | cytosol | 3.6.1.66 | YP_003155402.1 | -
Guanylate cyclase | GTP -> 3',5'-Cyclic GMP + Diphosphate | cytosol | 4.6.1.2 | YP_003156055.1 | -
3',5'-cyclic-nucleotide phosphodiesterase | 3',5'-Cyclic GMP + H2O -> GMP + H+ | cytosol | 3.1.4.35 | YP_003154305.1 | -
Nucleoside-diphosphate kinase (ATP:GDP) | ATP + GDP <-> ADP + GTP | cytosol | 2.7.4.6 | YP_003154431.1 | -
Nucleoside-diphosphate kinase (ATP:UDP) | ATP + UDP <-> ADP + UTP | cytosol | 2.7.4.6 | YP_003154431.1 | -
Nucleoside triphosphate pyrophosphorylase (utp) | H2O + UTP -> H+ + Diphosphate + UMP | cytosol | 3.6.1.8 | YP_003154774.1 | -
Nicotinate-nucleotide adenylyltransferase | ATP + H+ + Nicotinate D-ribonucleotide <-> Deamino-NAD+ + Diphosphate | cytosol | 2.7.7.18 | YP_003155230.1 | -
5'-nucleotidase (UMP) | H2O + UMP -> Phosphate + Uridine | periplasm | 3.1.3.5 | YP_003156101.1 | -
Nucleoside-triphosphatase (GTP) | GTP + H2O -> GDP + H+ + Phosphate | cytosol | 3.6.5.6 | YP_003155353.1 | -
Nucleoside triphosphate pyrophosphorylase (gtp) | GTP + H2O -> GMP + H+ + Diphosphate | cytosol | 3.6.1.8 | YP_003154774.1 | -
Nucleoside triphosphate pyrophosphorylase (atp) | ATP + H2O -> AMP + H+ + Diphosphate | cytosol | 3.6.1.8 | YP_003154774.1 | -
Nucleoside triphosphate tripolyhydrolase | GTP + H2O -> Guanosine + Inorganic triphosphate | cytosol | - | YP_003155109.1 | -
Ribonucleoside-diphosphate reductase (ADP) | ADP + Reduced thioredoxin -> DADP + H2O + Oxidized thioredoxin | cytosol | 1.17.4.1 | YP_003154826.1 | -
Deoxyadenylate kinase | ATP + DAMP <-> ADP + DADP | cytosol | 2.7.4.3 | YP_003155741.1 | -
Nucleoside-diphosphate kinase (ATP:dADP) | ATP + DADP <-> ADP + DATP | cytosol | 2.7.4.6 | YP_003154431.1 | -
Nucleoside triphosphate pyrophosphorylase (datp) | DATP + H2O -> DAMP + H+ + Diphosphate | cytosol | 3.6.1.19 | YP_003154774.1 | -
Ribonucleoside-diphosphate reductase (GDP) | GDP + Reduced thioredoxin -> DGDP + H2O + Oxidized thioredoxin | cytosol | 1.17.4.1 | YP_003154826.1 or (YP_003155863.1 and YP_003155867.1) | -
Deoxyguanylate kinase (dGMP:ATP) | ATP + DGMP <-> ADP + DGDP | cytosol | 2.7.4.8 | YP_003154901.1 | -
Nucleoside-diphosphate kinase (ATP:dGDP) | ATP + DGDP <-> ADP + DGTP | cytosol | 2.7.4.6 | YP_003154431.1 | -
Nucleoside triphosphate pyrophosphorylase (dgtp) | DGTP + H2O -> DGMP + H+ + Diphosphate | cytosol | 3.6.1.19 | YP_003154774.1 | -
Nucleoside triphosphate tripolyhydrolase | DGTP + H2O -> Deoxyguanosine + Inorganic triphosphate | cytosol | 3.1.5.1 | YP_003155109.1 | -
Ribonucleoside-diphosphate reductase (UDP) | Reduced thioredoxin + UDP -> DUDP + H2O + Oxidized thioredoxin | cytosol | 1.17.4.1 | YP_003154826.1 | -

Genes: YP_003155784.1, YP_003156178.1, YP_003153920.1, YP_003155741.1, YP_003155507.1, YP_003156055.1, YP_003154821.1, YP_003154217.1, YP_003154722.1, YP_003153571.1, YP_003153800.1, YP_003155521.1, YP_003154053.1, YP_003154721.1, YP_003154952.1, YP_003155895.1, YP_003154901.1, YP_003155982.1, YP_003155160.1, YP_003155625.1, YP_003154774.1, YP_003154871.1, YP_003154822.1, YP_003154065.1, YP_003154712.1, YP_003155617.1, YP_003155726.1, YP_003154431.1, YP_003155230.1, YP_003156236.1, YP_003156101.1, YP_003155353.1, YP_003155402.1, YP_003155519.1, YP_003156329.1, YP_003155109.1, YP_003154305.1, YP_003155515.1, YP_003154826.1, YP_003155863.1, YP_003155867.1, YP_003155520.1, YP_003155669.1, YP_003156288.1, YP_003154452.1, YP_003153799.1, YP_003154893.1

Subsystem: Nucleotide Salvage Pathway